A KEGG organism pathway
Organism: Crotalus tigris (Tiger rattlesnake) (Eukaryotes > Animals > Reptiles > Squamata)
Genes are placed on KEGG's reference pathway by orthology. The organism may not use every step.

## Genes
- NEU1 (120309282): sialidase-1 isoform X1 [K01186; EC 3.2.1.18]
- MAN2C1 (120305557): alpha-mannosidase 2C1 [K01191; EC 3.2.1.24]
- MANBA (120311336): beta-mannosidase [K01192; EC 3.2.1.25]
- 120317040: lysosomal acid glucosylceramidase-like [K01201; EC 3.2.1.45]
- 120317057: lysosomal acid glucosylceramidase-like isoform X1 [K01201; EC 3.2.1.45]
- 120317098: lysosomal acid glucosylceramidase-like [K01201; EC 3.2.1.45]
- 120317148: lysosomal acid glucosylceramidase-like [K01201; EC 3.2.1.45]
- FUCA2 (120309516): plasma alpha-L-fucosidase [K01206; EC 3.2.1.51]
- FUCA1 (120316906): tissue alpha-L-fucosidase [K01206; EC 3.2.1.51]
- ENGASE (120308810): cytosolic endo-beta-N-acetylglucosaminidase isoform X1 [K01227; EC 3.2.1.96]
- AGA (120297701): N(4)-(beta-N-acetylglucosaminyl)-L-asparaginase [K01444; EC 3.5.1.26]
- GLB1 (120305295): beta-galactosidase [K12309; EC 3.2.1.23]
- MAN2B1 (120307811): lysosomal alpha-mannosidase [K12311; EC 3.2.1.24]
- 120309319: sialidase-3-like [K12357; EC 3.2.1.18]
- 120309323: sialidase-3-like isoform X1 [K12357; EC 3.2.1.18]
- 120309324: sialidase-3-like [K12357; EC 3.2.1.18]
- 120309325: sialidase-3-like [K12357; EC 3.2.1.18]
- 120315566: sialidase-4-like isoform X1 [K12357; EC 3.2.1.18]
- 120315992: sialidase-4-like [K12357; EC 3.2.1.18]
- 120304722: LOW QUALITY PROTEIN: beta-hexosaminidase subunit alpha-like [K12373; EC 3.2.1.52]
- HEXA (120306352): beta-hexosaminidase subunit alpha [K12373; EC 3.2.1.52]
- HEXB (120317413): beta-hexosaminidase subunit beta isoform X1 [K12373; EC 3.2.1.52]
- HEXD (120301164): hexosaminidase D isoform X1 [K14459; EC 3.2.1.52]
- 120310853: hexosaminidase D-like isoform X1 [K14459; EC 3.2.1.52]
- GBA2 (120319808): non-lysosomal glucosylceramidase [K17108; EC 3.2.1.45]

This pathway is Other glycan degradation - Crotalus tigris (Tiger rattlesnake).
KEGG pathway ctig00511
Class: Metabolism > Glycan biosynthesis and metabolism
